A KEGG organism pathway
Organism: Streptococcus iners (Prokaryotes > Bacteria > Bacilli > Streptococcus)
Projected from a reference pathway through KEGG orthologs, so not all of it need apply to this organism.
Only part of this genome's gene assignments is listed here.

## Genes
secA2 (PW252_05280): preprotein translocase subunit SecA [K03070; EC 7.4.2.8]
secA (PW252_09345): preprotein translocase subunit SecA [K03070; EC 7.4.2.8]
secE (PW252_10130): preprotein translocase subunit SecE [K03073]
secG (PW252_08335): preprotein translocase subunit SecG [K03075]
secY (PW252_00490): preprotein translocase subunit SecY [K03076]
secY2 (PW252_05260): preprotein translocase subunit SecY [K03076]
ffh (PW252_05940): signal recognition particle subunit SRP54 [K03106; EC 3.6.5.4]
ftsY (PW252_07705): fused signal recognition particle receptor [K03110]
yajC (PW252_10000): preprotein translocase subunit YajC [K03210]
yidC (PW252_08960): membrane protein insertase YidC [K03217]

The pathway described above: Bacterial secretion system - Streptococcus iners
KEGG pathway sins03070
Class: Environmental Information Processing > Membrane transport
